# Arginine biosynthesis - Propioniciclava soli
KEGG pathway psoi00220
Organism: Propioniciclava soli (Prokaryotes > Bacteria > Actinomycetota > Propioniciclava)
Derived from the reference map by orthology, which does not show that the pathway is active here.
Only part of this genome's gene assignments is listed here.
Class: Metabolism > Amino acid metabolism

[Ornithine biosynthesis, glutamate => ornithine (module M00028, complete in this genome)]
Step 1: L-Glutamate => N-Acetyl-L-glutamate. Acetyl-CoA + L-Glutamate <=> CoA + N-Acetyl-L-glutamate (R00259, EC 2.3.1.1). Catalysed by glutamate N-acetyltransferase / amino-acid N-acetyltransferase: argJ (PCC79_06245).
Step 2: N-Acetyl-L-glutamate => N-Acetyl-L-glutamate 5-phosphate. ATP + N-Acetyl-L-glutamate <=> ADP + N-Acetyl-L-glutamate 5-phosphate (R02649, EC 2.7.2.8). Catalysed by acetylglutamate kinase: argB (PCC79_06250).
Step 3: N-Acetyl-L-glutamate 5-phosphate => N-Acetyl-L-glutamate 5-semialdehyde. N-Acetyl-L-glutamate 5-semialdehyde + Orthophosphate + NADP+ <=> N-Acetyl-L-glutamate 5-phosphate + NADPH + H+ (R03443, EC 1.2.1.38). Catalysed by N-acetyl-gamma-glutamyl-phosphate reductase: argC (PCC79_06240).
Step 4: N-Acetyl-L-glutamate 5-semialdehyde => N-Acetylornithine. Reaction R02283.
Step 5: N-Acetylornithine => L-Ornithine. N-Acetylornithine + H2O <=> Acetate + L-Ornithine (R00669, EC 3.5.1.16). Catalysed by acetylornithine deacetylase: argE (PCC79_12420). Alternatively: N-Acetylornithine + L-Glutamate <=> L-Ornithine + N-Acetyl-L-glutamate (R02282, EC 2.3.1.35). Catalysed by glutamate N-acetyltransferase / amino-acid N-acetyltransferase: argJ.

[Arginine biosynthesis, ornithine => arginine (module M00844, complete in this genome)]
Step 1: Carbamoyl phosphate + L-Ornithine => L-Citrulline. Carbamoyl phosphate + L-Ornithine <=> Orthophosphate + L-Citrulline (R01398, EC 2.1.3.3). Catalysed by ornithine carbamoyltransferase: argF (PCC79_15550).
Step 2: L-Citrulline + L-Aspartate => N-(L-Arginino)succinate. ATP + L-Citrulline + L-Aspartate <=> AMP + Diphosphate + N-(L-Arginino)succinate (R01954, EC 6.3.4.5). Catalysed by argininosuccinate synthase: argG (PCC79_06605).
Step 3: N-(L-Arginino)succinate => L-Arginine + Fumarate. N-(L-Arginino)succinate <=> Fumarate + L-Arginine (R01086, EC 4.3.2.1). Catalysed by argininosuccinate lyase: argH (PCC79_06265).

[Further reactions]
N-Acetyl-L-citrulline => L-Citrulline. N-Acetyl-L-citrulline + H2O <=> Acetate + L-Citrulline (R09107, EC 3.5.1.16). Catalysed by acetylornithine deacetylase: argE.
L-Glutamine => Carbamoyl phosphate. 2 ATP + L-Glutamine + HCO3- + H2O <=> 2 ADP + Orthophosphate + L-Glutamate + Carbamoyl phosphate (R00575, EC 6.3.5.5). Catalysed by carbamoyl-phosphate synthase large subunit: carB (PCC79_08900); carbamoyl-phosphate synthase small subunit: carA (PCC79_08905).
L-Arginine => L-Ornithine + Urea. L-Arginine + H2O <=> L-Ornithine + Urea (R00551, EC 3.5.3.1). Catalysed by arginase: rocF (PCC79_09165).
L-Glutamate <=> Ammonia. L-Glutamate + NADP+ + H2O <=> 2-Oxoglutarate + Ammonia + NADPH + H+ (R00248, EC 1.4.1.4). Catalysed by glutamate dehydrogenase (NADP+): gdhA (PCC79_06595).
L-Glutamine => Ammonia. L-Glutamine + H2O <=> L-Glutamate + Ammonia (R00256, EC 3.5.1.2, 6.3.5.5). Catalysed by glutaminase: glsA (PCC79_00680); carbamoyl-phosphate synthase large subunit: carB; carbamoyl-phosphate synthase small subunit: carA; phosphoribosylformylglycinamidine synthase subunit PurQ / glutaminase: purQ (PCC79_13725).
Urea-1-carboxylate => CO2. Urea-1-carboxylate + H2O <=> 2 CO2 + 2 Ammonia (R00005, EC 3.5.1.54). Catalysed by allophanate hydrolase: atzF (PCC79_11400).
Urea => Ammonia + HCO3-. Urea + 2 H2O <=> HCO3- + 2 Ammonia (R13420, EC 3.5.1.5). Catalysed by urease subunit alpha: ureC (PCC79_00520).

[Modules complete in this genome]
Ornithine biosynthesis, glutamate => ornithine (M00028)
Arginine biosynthesis, ornithine => arginine (M00844)
